GMP biosynthesis in Cellulomonas rhizosphaerae

Class: Purine metabolism. Proteins placed by automatic annotation (unreviewed entries).

Sub-pathway: GMP from XMP (L-Gln route)
Step 1 of 1: GMP synthase (glutamine-hydrolyzing) (EC 6.3.5.2). Genes: guaA (D1825_06655, A0A413RN98)
  XMP + L-glutamine + ATP + H2O = GMP + L-glutamate + AMP + diphosphate + 2 H(+) [RHEA:11680]
